# KEGG_PRE-MRNA-PROCESSING_FACTOR_17

Organism: Populus trichocarpa
Source: PlantGSEA

pre-mRNA-processing factor 17

Genes (2):
- Potri.008G172800
- Potri.010G064600
